Organism: Pan troglodytes

Receptors in cell-cell communication lists:
IGF1R: listed by ConnectomeDB2025; inferred from the human pair; PMID 1852007
ITGA6: listed by ConnectomeDB2025; inferred from the human pair; PMID 22351760
ITGAV: listed by ConnectomeDB2025; inferred from the human pair; PMID 19578119
ITGB3: listed by ConnectomeDB2025; inferred from the human pair; PMID 19578119
ITGB4: listed by ConnectomeDB2025; inferred from the human pair; PMID 22351760

Ligand: IGF1